Organism: Panicum hallii
Source: MapMan bin assignment (PLAZA 5.0)

Protein factor (1):
Pahal.2G183900

Protein factor (1):
Pahal.9G462300

Protein factor (1):
Pahal.7G247800

Protein factor (3):
Pahal.4G185400, Pahal.9G536200, Pahal.1G394600

MapMan bin: RNA processing > pre-mRNA splicing > U2-type-intron-specific major spliceosome > U4/U6 small nuclear ribonucleoprotein particle (snRNP)
Identifier: 16.2.1.3
Parent bin: RNA processing > pre-mRNA splicing > U2-type-intron-specific major spliceosome
Child terms with annotated genes: RNA processing > pre-mRNA splicing > U2-type-intron-specific major spliceosome > U4/U6 small nuclear ribonucleoprotein particle (snRNP) > protein factor (PRPF3) (1); RNA processing > pre-mRNA splicing > U2-type-intron-specific major spliceosome > U4/U6 small nuclear ribonucleoprotein particle (snRNP) > protein factor (PRPF4) (1); RNA processing > pre-mRNA splicing > U2-type-intron-specific major spliceosome > U4/U6 small nuclear ribonucleoprotein particle (snRNP) > protein factor (PRPF31) (1); RNA processing > pre-mRNA splicing > U2-type-intron-specific major spliceosome > U4/U6 small nuclear ribonucleoprotein particle (snRNP) > protein factor (NHP2L1/SNU13) (3)
